# Vesicle trafficking > Golgi-ER retrograde trafficking > vesicle tethering > DSL1 tethering complex

Organism: Anthoceros agrestis
Source: MapMan bin assignment (PLAZA 5.0)

Vesicle trafficking > Golgi-ER retrograde trafficking > vesicle tethering > DSL1 tethering complex > component MAG2 (1):
- AagrBONN_evm.TU.Sc2ySwM_117.2851

Vesicle trafficking > Golgi-ER retrograde trafficking > vesicle tethering > DSL1 tethering complex > component MIP2 (1):
- AagrBONN_evm.TU.Sc2ySwM_362.1567

Identifier: 22.2.3.2
Parent bin: Vesicle trafficking > Golgi-ER retrograde trafficking > vesicle tethering
Child terms with annotated genes: Vesicle trafficking > Golgi-ER retrograde trafficking > vesicle tethering > DSL1 tethering complex > component MAG2 (1); Vesicle trafficking > Golgi-ER retrograde trafficking > vesicle tethering > DSL1 tethering complex > component MIP2 (1)
